violaxanthin, antheraxanthin and zeaxanthin interconversion

Organism: Setaria italica
Source: SetariaCyc table of 20230103 (computationally predicted pathway/genome database)

Identifier: PWY-5945
Synonyms: xanthophyll cycle; VAZ cycle; violaxanthin, antheraxanthin and zeaxanthin cycle
Pathway class: C40 Carotenoid Biosynthesis; Metabolite Interconversion
Part of: superpathway of carotenoid biosynthesis in plants
Evidence in the reference record: computational, experimental
References: PMID 12237386

Summary (from the reference record of this pathway):
General information: Carotenoids with cyclic ends are integral constituents of plants, algae and cyanobacteria photosynthetic reaction centers. Animals, including humans, cannot synthesize carotenoids, although they are an essential source of retinoids and vitamin A. These isoprenoids pigments are lipid-soluble and are involved in a variety of functions including: protection against photooxidative stress through energy-dissipation of excess light absorbed by the antenna pigments; light-harvest for photosynthesis; the prominent lutein, as well as zeaxanthin, are involved in the reduction of cataract and macular degeneration; others are exploited as coloring agents in flowers and fruits to attract pollinators (and in industry as food colorant) and agents of seed dispersal; finally they are precursors for the plant growth hormone abscisic acid and vitamin A (for a succinct review of the applications of carotenoids, see [PMID 15012246]). Carotenoids are C40 isoprenoids which consist of eight isoprene units and can be divided in two major groups: carotene and xanthophylls. Carotenes are linear or cyclized hydrocarbons such as lycopene, α-carotene and β-carotene. Xanthophylls are oxygenated derivatives (epoxy, keto or hydroxyl groups) of carotenes; for example: lutein, zeaxanthin. The carotenoid composition varies from species to species; the concentration and composition of xanthophylls are affected by light intensity and the accumulation of specific carotenoids in fruit and flower chromoplasts is a highly, developmentally regulated process [PMID 12232210, 8485401]. Important carotenoids variations are observed during fruit ripening (for review, see [PMID 10205893]). Higher plant chloroplasts typically accumulate lutein, β-carotene, violaxanthin and neoxanthin in the thylakoid membrane-bound photosystems [PMID 1885603]. β-Carotene is generally found in the reaction center where it plays a critical photoprotective role by quenching triplet chlorophyll and singlet oxygen, and can undergo rapid degradation during photooxidation. Adjacent to the reaction centers, in the core complex proteins, β-carotene and lutein can be found [PMID 1885603, 8444169]. Finally, the surrounding antenna complexes contain xanthophylls (lutein, violaxanthin and neoxanthin) [PMID 1885603, 8444169]. In the chromoplasts of ripening fruits and flower petals, and in the chloroplasts of senescing leaves, the carotenoids are found in membranes or in oil bodies or other structures within the stroma. This pathway: The epoxidation reaction of the xanthophyll cycle consists of the conversion of zeaxanthin to antheraxanthin and violaxanthin and is carried out by the zeaxanthin epoxidase. The isolated cDNA for this enzyme from tobacco was used to identify potential epoxidases of other plants. It has been demonstrated that in Arabidopsis plants defective in osmotic stress-regulated gene induction the LOS6/ABA1 gene encodes a zeaxanthin epoxidase that functions in ABA biosynthesis [PMID 11779861].

Reactions in order:
1. H+ + antheraxanthin + L-ascorbate => zeaxanthin + dehydroascorbate + H2O (EC 1.10.99.3; RXN-7985)
   enzyme: violaxanthin de-epoxidase, encoded by Seita.5G296000, Seita.7G067200
   follows step 2
2. zeaxanthin + 2 reduced ferredoxin [iron-sulfur] cluster + 2 H+ + dioxygen => antheraxanthin + 2 oxidized ferredoxin [iron-sulfur] cluster + H2O (EC 1.14.13.90; RXN-7978)
   enzyme: zeaxanthin epoxidase, encoded by Seita.9G402400, Seita.1G231000, Seita.1G196500, Seita.6G162500, Seita.7G116400, Seita.7G116800, Seita.7G245800, Seita.7G306700, Seita.8G007800
3. H+ + violaxanthin + L-ascorbate => antheraxanthin + dehydroascorbate + H2O (EC 1.10.99.3; RXN-7984)
   enzyme: violaxanthin de-epoxidase, encoded by Seita.5G296000, Seita.7G067200
   follows step 4
4. antheraxanthin + 2 reduced ferredoxin [iron-sulfur] cluster + 2 H+ + dioxygen => violaxanthin + 2 oxidized ferredoxin [iron-sulfur] cluster + H2O (EC 1.14.13.90; RXN-7979)
   enzyme: antheraxanthin epoxidase, encoded by Seita.9G402400, Seita.1G231000, Seita.1G196500, Seita.6G162500, Seita.7G116400, Seita.7G116800, Seita.7G245800, Seita.7G306700, Seita.8G007800
   follows step 2

Genes (11): Seita.5G296000, Seita.7G067200, Seita.9G402400, Seita.1G231000, Seita.1G196500, Seita.6G162500, Seita.7G116400, Seita.7G116800, Seita.7G245800, Seita.7G306700, Seita.8G007800
